Organism: Spirosoma aureum. Proteins placed by automatic annotation (unreviewed entries).

Sub-pathway: D-ribose 5-phosphate from beta-D-ribopyranose
Step 2 of 2: ribokinase (EC 2.7.1.15). Genes: rbsK (G8759_26595, A0A6G9ATY3)
  D-ribose + ATP = D-ribose 5-phosphate + ADP + H(+) [RHEA:13697]

Pathway: D-ribose degradation (carbohydrate metabolism) in Spirosoma aureum.
